L-leucine biosynthesis

Organism: Solanum lycopersicum
Source: TomatoCyc table of 20230103 (computationally predicted pathway/genome database)

Identifier: LEUSYN-PWY
Pathway class: L-leucine Biosynthesis
Part of: superpathway of branched chain amino acid biosynthesis
Linked pathways: 3-methyl-2-oxobutanoate -> L-valine biosynthesis
Evidence in the reference record: experimental

Summary (from the reference record of this pathway):
All three branched-chain amino acids, leucine, isoleucine and valine, are essential amino acids, which human and animals must obtain from their diet. The biosynthesis pathways in plants are largely inferred from microbial pathways. Valine and leucine are both derived from pyruvate. Their biosynthesis shares the same initial steps. On the other hand, isoleucine is derived from threonine. However, the isoleucine biosynthesis pathway is almost parallel to valine biosynthesis, except for its first step which involves a threonine deaminase. These two pathways share four common enzymes, each enzyme has dual substrate specificity. Many steps in the branched-chain amino acid biosynthesis pathways are commercially significant targets for herbicides. They include threonine deaminase, acetolactate synthase, and ketol-acid reductoisomerase. This pathway occurs in plastids.

Reaction steps:
1. acetyl-CoA + 3-methyl-2-oxobutanoate + H2O => (2S)-2-isopropylmalate + coenzyme A + H+ (EC 2.3.3.13; 2-ISOPROPYLMALATESYN-RXN)
   enzyme: 2-isopropylmalate synthase, encoded by Solyc06g053400.3, Solyc08g014130.3, Solyc08g014230.5, Solyc08g014240.4
2. (2S)-2-isopropylmalate <=> 2-isopropylmaleate + H2O (EC 4.2.1.33; 3-ISOPROPYLMALISOM-RXN)
   enzyme: 3-isopropylmalate dehydratase, encoded by Solyc03g005730.4, Solyc06g060790.1, Solyc09g090900.4
3. 2-isopropylmaleate + H2O <=> (2R,3S)-3-isopropylmalate (EC 4.2.1.33; RXN-8991)
   enzyme: 3-isopropylmalate dehydratase, encoded by Solyc03g005730.4, Solyc06g060790.1, Solyc09g090900.4
4. (2R,3S)-3-isopropylmalate + NAD+ => (2S)-2-isopropyl-3-oxosuccinate + NADH + H+ (EC 1.1.1.85; 3-ISOPROPYLMALDEHYDROG-RXN)
   enzyme: 3-isopropylmalate dehydrogenase, encoded by Solyc05g009030.5, Solyc08g077920.3, Solyc08g077930.3
5. H+ + (2S)-2-isopropyl-3-oxosuccinate => 4-methyl-2-oxopentanoate + CO2 (RXN-7800; spontaneous)
6. L-glutamate + 4-methyl-2-oxopentanoate <=> L-leucine + 2-oxoglutarate (EC 2.6.1.6, 2.6.1.42; BRANCHED-CHAINAMINOTRANSFERLEU-RXN)
   enzyme: leucine transaminase, encoded by Solyc01g017610.1, Solyc01g017620.1, Solyc01g098700.4, Solyc02g091970.4, Solyc03g043880.3, Solyc04g077240.4, Solyc04g077250.4, Solyc04g162340.1, Solyc05g031600.3, Solyc07g021630.3, Solyc12g088220.2

Genes (21): Solyc06g053400, IPMS2, Solyc08g014230, Solyc08g014240, Solyc03g005730, Solyc06g060790, Solyc09g090900, Solyc05g009030, Solyc08g077920, Solyc08g077930, Solyc01g017610, Solyc01g017620, Solyc01g098700, Solyc02g091970, Solyc03g043880, Solyc04g077240, Solyc04g077250, Solyc04g162340, Solyc05g031600, Solyc07g021630, Solyc12g088220
